A KEGG organism pathway
Organism: Nocardia nova (Prokaryotes > Bacteria > Actinomycetota > Nocardia)
Genes are placed on KEGG's reference pathway by orthology. The organism may not use every step.

## Interactions and regulation (reference wiring, genes placed by orthology)
* Orthophosphate is linked to NONO_c70470 [senX3] (relation type not given).
* NONO_c70470 [senX3] activates NONO_c70460 [regX3] by phosphorylation.
* NONO_c70460 [regX3] induces expression of pstS/NONO_c21240 [pstS] and NONO_c70470 [senX3].
* Potassium cation activates kdpD.
* kdpD activates kdpE by phosphorylation.
* kdpE induces expression of kdpA, kdpB and kdpC.
* NONO_c40320 [desK]/NONO_c57940 [desK]/NONO_c67040 [desK] activates NONO_c40330 [desR]/NONO_c57930 [desR]/NONO_c67030 [desR] by phosphorylation.
* NONO_c67780 [mprB] activates NONO_c67790 [mprA] by phosphorylation.
* NONO_c67790 [mprA] induces expression of NONO_c67770 [pepD].
* CO is linked to NONO_c35330 [devS]/NONO_c48920 [devS] (relation type not given).
* NONO_c35330 [devS]/NONO_c48920 [devS] activates NONO_c48890 [devR] by phosphorylation.
* Nitric oxide is linked to NONO_c35330 [devS]/NONO_c48920 [devS] (relation type not given).
* Oxygen is linked to NONO_c07260 [prrB] (relation type not given).
* NONO_c07260 [prrB] activates NONO_c07270 [prrA] by phosphorylation.
* glnD activates glnB.

## Genes
* NONO_c70470: putative two-component system sensor kinase [K07768; EC 2.7.13.3]
* NONO_c70460: putative two-component system response regulator [K07776]
* pstS (NONO_c06240): phosphate ABC transporter, phosphate-binding protein [K02040]
* NONO_c21240: putative phosphate ABC transporter phosphate-binding protein PstS [K02040]
* NONO_c64360: putative protease [K04771; EC 3.4.21.107]
* kdpD (NONO_c56360): sensor protein KdpD [K07646; EC 2.7.13.3]
* kdpE (NONO_c56370): transcriptional regulatory protein KdpE [K07667]
* kdpA (NONO_c56330): potassium-transporting ATPase A chain [K01546]
* kdpB (NONO_c56320): potassium-transporting ATPase B chain [K01547; EC 7.2.2.6]
* kdpC (NONO_c56310): putative potassium-transporting ATPase C chain KdpC [K01548]
* NONO_c44400: putative cytochrome oxidase assembly protein [K02259; EC 1.17.99.9]
* NONO_c67780: putative two-component system sensor kinase [K07653; EC 2.7.13.3]
* NONO_c67790: putative two-component system response regulator [K07669]
* NONO_c67770: putative serine protease [K08372; EC 3.4.21.-]
* NONO_c63120: putative two-component system sensor kinase [K07654; EC 2.7.13.3]
* dnaA (NONO_c00010): chromosomal replication initiator protein DnaA [K02313]
* NONO_c07260: putative two-component system sensor kinase [K07655; EC 2.7.13.3]
* NONO_c07270: putative two-component system response regulator [K07671]
* NONO_c33720: putative D-alanyl-D-alanine carboxypeptidase [K07260; EC 3.4.17.14]
* mcl1 (NONO_c27660): malyl-CoA lyase [K01644; EC 4.1.3.34]
* NONO_c28400: citryl-CoA lyase [K01644; EC 4.1.3.34]
* NONO_c28450: citrate lyase beta subunit [K01644; EC 4.1.3.34]
* NONO_c64150: HpcH/HpaI aldolase/citrate lyase family protein [K01644; EC 4.1.3.34]
* NONO_c62680: putative lyase [K01644; EC 4.1.3.34]
* NONO_c68530: citrate lyase beta subunit-like protein [K01644; EC 4.1.3.34]
* NONO_c64080: NAD-dependent malic enzyme [K00027; EC 1.1.1.38]
* narG1 (NONO_c14480): nitrate reductase alpha subunit [K00370; EC 1.7.5.1, 1.7.99.-]
* narG2 (NONO_c40140): nitrate reductase alpha subunit [K00370; EC 1.7.5.1, 1.7.99.-]
* narH1 (NONO_c14470): nitrate reductase beta subunit [K00371; EC 1.7.5.1, 1.7.99.-]
* narH2 (NONO_c40130): nitrate reductase beta chain [K00371; EC 1.7.5.1, 1.7.99.-]
* narI1 (NONO_c14450): nitrate reductase gamma subunit [K00374; EC 1.7.5.1, 1.7.99.-]
* narI2 (NONO_c40110): putative respiratory nitrate reductase gamma subunit NarI [K00374; EC 1.7.5.1, 1.7.99.-]
* narJ1 (NONO_c14460): nitrate reductase delta subunit [K00373]
* narJ2 (NONO_c40120): putative nitrate reductase molybdenum cofactor assembly chaperone NarJ [K00373]
* NONO_c49170: putative two-component system sensor kinase [K07675; EC 2.7.13.3]
* NONO_c40320: putative two-component system sensor kinase [K07778; EC 2.7.13.3]
* NONO_c57940: putative two-component system sensor kinase [K07778; EC 2.7.13.3]
* NONO_c67040: putative two-component system sensor kinase [K07778; EC 2.7.13.3]
* NONO_c40330: putative two-component system response regulator [K07693]
* NONO_c57930: putative two-component system response regulator [K07693]
* NONO_c67030: putative two-component system response regulator [K07693]
* NONO_c35330: putative GAF sensor signal transduction histidine kinase [K07682; EC 2.7.13.3]
* NONO_c48920: GAF sensor signal transduction histidine kinase, dosT family [K07682; EC 2.7.13.3]
* NONO_c48890: putative two-component system response regulator [K07695]
* NONO_c03860: helicase/secretion neighborhood ATPase-like protein [K02283; EC 7.4.2.8]
* NONO_c03870: putative membrane protein [K12510]
* glnD (NONO_c56110): uridylyltransferase [K00990; EC 2.7.7.59]
* glnB (NONO_c56120): nitrogen regulatory protein P-II [K04751]
* NONO_c18270: putative glutamate--ammonia ligase [K01915; EC 6.3.1.2]
* glnA1 (NONO_c21660): glutamate--ammonia ligase [K01915; EC 6.3.1.2]
* glnA2 (NONO_c21850): glutamate--ammonia ligase [K01915; EC 6.3.1.2]
* NONO_c30310: putative glutamate--ammonia ligase [K01915; EC 6.3.1.2]
* glnA3 (NONO_c49660): glutamate--ammonia ligase [K01915; EC 6.3.1.2]
* NONO_c02860: putative 3-ketoacyl-CoA thiolase [K00626; EC 2.3.1.9]
* NONO_c05180: putative 3-ketoacyl-CoA thiolase [K00626; EC 2.3.1.9]
* NONO_c05320: acetyl-CoA acetyltransferase [K00626; EC 2.3.1.9]
* NONO_c05350: putative acetyl-CoA acetyltransferase [K00626; EC 2.3.1.9]
* NONO_c12710: putative acetyl-CoA acetyltransferase [K00626; EC 2.3.1.9]
* bktB (NONO_c27650): beta-ketothiolase BktB [K00626; EC 2.3.1.9]
* NONO_c26290: hypothetical protein [K00626; EC 2.3.1.9]
* phbA (NONO_c28470): acetyl-CoA acetyltransferase [K00626; EC 2.3.1.9]
* NONO_c36090: putative acetyl-CoA C-acyltransferase [K00626; EC 2.3.1.9]
* NONO_c37230: enoyl-CoA hydratase/isomerase family protein [K00626; EC 2.3.1.9]
* NONO_c33470: putative acetyl-CoA C-acetyltransferase [K00626; EC 2.3.1.9]
* NONO_c38130: putative thiolase [K00626; EC 2.3.1.9]
* NONO_c38180: putative acetyl-CoA C-acetyltransferase [K00626; EC 2.3.1.9]
* NONO_c42070: putative 3-ketoacyl-CoA thiolase [K00626; EC 2.3.1.9]
* NONO_c43860: putative acetyl-CoA C-acetyltransferase [K00626; EC 2.3.1.9]
* NONO_c50460: putative thiolase [K00626; EC 2.3.1.9]
* NONO_c50780: putative acetyl-CoA acetyltransferase [K00626; EC 2.3.1.9]
* NONO_c65720: putative 3-ketoacyl-CoA thiolase [K00626; EC 2.3.1.9]
* NONO_c74120: 3-ketoacyl-CoA thiolase [K00626; EC 2.3.1.9]
* NONO_c30160: putative [NiFe] hydrogenase small subunit [K06282; EC 1.12.99.6]
* NONO_c30170: putative [NiFe] hydrogenase large subunit [K06281; EC 1.12.99.6]
* NONO_c03730: putative cAMP receptor protein [K10914]
* NONO_c75790: putative transcriptional regulator [K10914]
* cydA (NONO_c06100): cytochrome D ubiquinol oxidase subunit I [K00425; EC 7.1.1.7]
* cydB (NONO_c06110): cytochrome d ubiquinol oxidase subunit II [K00426; EC 7.1.1.7]
* ptpA (NONO_c21460): putative low molecular weight protein-tyrosine-phosphatase PtpA [K25307; EC 3.1.3.48]
* NONO_c24570: hypothetical protein [K25307; EC 3.1.3.48]

Name of this pathway: Two-component system - Nocardia nova
KEGG pathway nno02020
Class: Environmental Information Processing > Signal transduction
